Organism: Sulfurimonas autotrophica DSM 16294. Proteins placed by automatic annotation (unreviewed entries).

Sub-pathway: 3-deoxy-D-manno-octulosonate from D-ribulose 5-phosphate
Step 2 of 3: 3-deoxy-8-phosphooctulonate synthase (EC 2.5.1.55). Genes: kdsA (Saut_0370, E0UUI3)
  D-arabinose 5-phosphate + phosphoenolpyruvate + H2O = 3-deoxy-alpha-D-manno-2-octulosonate-8-phosphate + phosphate [RHEA:14053]

Pathway: 3-deoxy-D-manno-octulosonate biosynthesis (carbohydrate biosynthesis) in Sulfurimonas autotrophica DSM 16294.
